KDO(2)-lipid A biosynthesis in Vreelandella sedimenti

Class: Glycolipid biosynthesis. Proteins placed by automatic annotation (unreviewed entries).

Sub-pathway: KDO(2)-lipid A from CMP-3-deoxy-D-manno-octulosonate and lipid IV(A)
Step 3 of 4: Kdo2-lipid IVA acyltransferase (EC 2.3.1.241). Genes: lpxL (HZU72_08240, A0A7Z0SPC6)
  an alpha-Kdo-(2->4)-alpha-Kdo-(2->6)-lipid IVA + a fatty acyl-[ACP] = an alpha-Kdo-(2->4)-alpha-Kdo-(2->6)-(acyl)-lipid IVA + holo-[ACP] [RHEA:69396]

Not placed at a step:
Other members. Genes: acpP (HZU72_04850, A0A7Z0N5P2)
